Organism: Clostridium cadaveris. Proteins placed by automatic annotation (unreviewed entries).

Member: glucosamine-1-phosphate N-acetyltransferase (EC 2.3.1.157); UDP-N-acetylglucosamine diphosphorylase (EC 2.7.7.23). Genes: glmU (SAMN04487885_12110, A0A1I2NKR9)
  alpha-D-glucosamine 1-phosphate + acetyl-CoA = N-acetyl-alpha-D-glucosamine 1-phosphate + CoA + H(+) [RHEA:13725]
  N-acetyl-alpha-D-glucosamine 1-phosphate + UTP + H(+) = UDP-N-acetyl-alpha-D-glucosamine + diphosphate [RHEA:13509]

Pathway: LPS lipid A biosynthesis (bacterial outer membrane biogenesis) in Clostridium cadaveris.
